Organism: Oryza sativa Kitaake
Source: MapMan bin assignment (PLAZA 5.0)

Genes assigned to this bin (8):
OsKitaake01g140700 OsKitaake01g195300 OsKitaake02g059000 OsKitaake04g254500 OsKitaake04g254600 OsKitaake04g254700 OsKitaake06g271300 OsKitaake06g271400

MapMan bin: Solute transport > carrier-mediated transport > potassium/sodium cation transporter (HKT)
Identifier: 24.2.19
Parent bin: Solute transport > carrier-mediated transport
